Glucuronidation

Organism: Xenopus tropicalis
Source: Reactome R-XTR-156588; GO: glucuronate metabolic process (GO:0019585)

Inferred computationally, by protein orthology, from the curated human pathway; names of forms and residue numbers follow that pathway's proteins.

References, PMID: 14977861, 10836148

Part of: Phase II - Conjugation of compounds
Child pathways:
- Formation of the active cofactor, UDP-glucuronate

Steps:

(1) ABHD10 hydrolyses MPAG
Reaction: AMPAG + H2O -> MPA + GlcA
Compartment: mitochondrial matrix
Catalyst: ABHD10, hydrolase activity, hydrolyzing O-glycosyl compounds (EC 3.2.1)
Where:
  AMPAG = mycophenolic acid O-acyl-glucuronide
  MPA = mycophenolate
  GlcA = D-glucuronate
References, PMID: 22294686

Members (sub-pathways included) (5): abhd10, slc35d1, ugdh, ugp2, uxs1